EMBL GEMs Litorimicrobium taeanense DSM 22007: Exchange and demand reactions
Organism: Litorimicrobium taeanense DSM 22007
134 reactions.

Boundary reactions, extracellular space, both ways: (S)-Propane-1,2-diol; H2O; 2',3'-Cyclic AMP; 2',3'-Cyclic CMP; 2',3'-Cyclic GMP; 2',3'-Cyclic UMP; H+; 2-Phosphoglycolate; L-Leucine; 3'-AMP; 3'-cmp; 3'-GMP; 3 Hydroxyphenylacetic acid; 3-Methylbutanoic acid; L-alanine-D-glutamate-meso-2,6-diaminoheptanedioate; 3'-UMP; 4-Hydroxybenzaldehyde; 4-Hydroxybenzoate; L-Alanine; Chloride; L-alanine-D-glutamate-meso-2,6-diaminoheptanedioate-D-alanine; Acetaldehyde; Acetate; Phosphate; Adenosine; Ammonium; Agmatine; L-Asparagine; L-Cysteine; D-Alanine; Glycine; L-Arginine; Cys-Gly; N-Acetyl-D-glucosamine(anhydrous)N-Acetylmuramic acid; Fe3+; L-Lysine; Ornithine; L-Aspartate; Potassium; Methanol; Butanesulfonate; Butyrate (n-C4:0); Benzaldehyde; Benzoate; Calcium; Catechol; Cellulose (n=6 repeating units); Choline sulfate; Citrate; Magnesium; Mn2+; Co2+; Zinc; Succinate; Formate; Oxalate; CO2; Coniferol; Cu2+; Cu+; O2; Cytidine; Decanoate (n-C10:0); D-Serine; Ethanolamine; Ethanol; H2; Fe2+; Enterochelin; Fe-enterobactin; Formamide; D-Fructose; Sn-Glycero-3-phosphocholine; Sn-Glycero-3-phospho-1-inositol; Glycerophosphoserine; Reduced glutathione; D-Glucuronate; Glycerol 3-phosphate; Glycine betaine; Glycerol 2-phosphate; Glycerol; Guanosine; Guanine; Hydrogen sulfide; 3-hydroxycinnamic acid; L-Histidine; 4-Hydroxyphenylacetate; 3-(3-hydroxy-phenyl)propionate; Hypoxanthine; Taurine; Isobutyrate; Indole 3 acetaldehyde; L-Isoleucine; KDO(2)-lipid IV(A); L-Methionine; Molybdate; Undecaprenyl diphosphate; Methanesulfonate; Nicotinate; Nitrite; Nitrate; Uridine; Undecaprenyl diphosphate galactose-rhamnose-mannose-abequose-acetyl; Octanoate (n-C8:0); Phenylacetic acid; Phthiocerol dimycocerosate A (Mtb); Propionate (n-C3:0); L-Prolinylglycine; Putrescine; Pyridoxine; Pyruvate; Sulfate; L-Valine; Spermidine; D-Ribose; Salmochelin-S4-Fe-III; Salmochelin-S4; Sulfite; Sulfur; Thiamin; Trimethylamine; Trimethylamine N-oxide; Toluene; Thiosulfate; Undecaprenyl phosphate; Vanillin; Xanthine; L-Xylulose.

Boundary reactions, cytosol, leaves the system: 2-Octaprenyl-6-hydroxyphenol; 5'-deoxyribose; Bis-molybdopterin guanine dinucleotide; Heme O; Lipoate (protein bound); Siroheme.